# Lipid metabolism > phytosterol metabolism > plant sterol pathway > sterol delta24 reductase

Organism: Glycine max
Source: MapMan bin assignment (MapMan store resource 533)

Genes assigned to this bin (2):
- LOC100791799 (delta(24)-sterol reductase)
- LOC100814521 (delta(24)-sterol reductase)

Identifier: 5.5.1.7
Parent bin: Lipid metabolism > phytosterol metabolism > plant sterol pathway
